Amino Acid Metabolism in Paenibacillus rhizosphaerae FSL R5 0378
Subsystem of EMBL GEMs Paenibacillus rhizosphaerae FSL R5 0378, a genome-scale metabolic model of Paenibacillus rhizosphaerae FSL R5 0378. It holds 9 reactions and 7 genes.
The model file names no subsystems; reactions are grouped by the subsystem or pathway that their identifiers have in BiGG, VMH, KEGG or MetaCyc, so a group may be only a fragment of its pathway.

- L-Alanine + H2O + Nicotinamide adenine dinucleotide => H+ + Nicotinamide adenine dinucleotide - reduced + Ammonium + Pyruvate in the cytosol. L-alanine dehydrogenase (EC 1.4.1.1), encoded by WP_076172027.1.
- Acetyl-CoA + H2O + Pyruvate => Coenzyme A + H+ + Citramalate in the cytosol. Citramalate synthase, encoded by WP_076170226.1.
- Citramalate <=> H2O + Citraconate in the cytosol. Citramalate dehydratase, no gene assigned.
- H2O + Citraconate <=> D-erythro-3-Methylmalate in the cytosol. 3-methylmalate hydratase (EC 4.2.1.35), no gene assigned.
- Nicotinamide adenine dinucleotide + D-erythro-3-Methylmalate => H+ + Nicotinamide adenine dinucleotide - reduced + 2-methyl-3-oxosuccinate in the cytosol. 3-methylmalate dehydrogenase (EC 1.1.1), encoded by WP_076173233.1.
- H+ + 2-methyl-3-oxosuccinate => 2-Oxobutanoate + CO2 in the cytosol. 2-methyl-3-oxosuccinate decarboxylation (EC 4.1.1.3), spontaneous (no gene).
- L-Aspartate 4-semialdehyde + H+ + Nicotinamide adenine dinucleotide phosphate - reduced + Putrescine => H2O + Nicotinamide adenine dinucleotide phosphate + Carboxyspermidine in the cytosol. Carboxyspermidine dehydrogenase (EC 1.5.1.43), encoded by WP_076164580.1.
- H+ + Carboxyspermidine => CO2 + Spermidine in the cytosol. Carboxynorspermidine decarboxylase (EC 4.1.1.96), encoded by WP_076169227.1.
- N2-Acetyl-L-ornithine + L-Glutamate <=> N-Acetyl-L-glutamate + Ornithine in the cytosol. Ornithine transacetylase (EC 2.3.1.35), encoded by WP_076169922.1 or WP_076174553.1.